One subsystem of Gut microbiome atlas model msp_0559, a genome-scale metabolic model of unclassified Lachnoclostridium (metagenomic species pangenome msp_0559): 5 reactions.
The model file names no subsystems; reactions are grouped by the subsystem or pathway that their identifiers have in BiGG, VMH, KEGG or MetaCyc, so a group may be only a fragment of its pathway.

1. Isocitrate:NAD+ oxidoreductase (decarboxylating), EC 1.1.1.41, 1.1.1.286
   NAD + Isocitrate → NADH + CO2 + 2-Oxoglutarate  (cytosol)

2. (S)-Malate hydro-lyase, EC 4.2.1.2
   L-Malate ⇌ H2O + Fumarate  (cytosol)

3. Succinate:ubiquinone oxidoreductase, EC 1.3.5.1
   Succinate + Q ⇌ Fumarate + QH2  (cytosol)

4. citrate hydro-lyase, EC 4.2.1.3, 4.2.1.4
   Citrate ⇌ H2O + cis-Aconitate  (cytosol)

5. isocitrate hydro-lyase, EC 4.2.1.3
   Isocitrate ⇌ H2O + cis-Aconitate  (cytosol)

Subsystem: Citrate cycle (TCA cycle)